Organism: Micromonas commoda
Source: MapMan bin assignment (PLAZA 5.0)

Genes assigned to this bin (1):
- MCO02G279

MapMan bin: Cell cycle organisation > mitosis and meiosis > metaphase to anaphase transition > Anaphase-Promoting Complex/Cyclosome (APC/C)-dependent ubiquitination > APC/C E3 ubiquitin protein ligase complex > catalytic core subcomplex > scaffold component APC2
Identifier: 13.3.3.1.1.3.1
Parent bin: Cell cycle organisation > mitosis and meiosis > metaphase to anaphase transition > Anaphase-Promoting Complex/Cyclosome (APC/C)-dependent ubiquitination > APC/C E3 ubiquitin protein ligase complex > catalytic core subcomplex
